Folate Metabolism in Pisciglobus halotolerans DSM 27630
Subsystem of EMBL GEMs Pisciglobus halotolerans DSM 27630, a genome-scale metabolic model of Pisciglobus halotolerans DSM 27630. It holds 7 reactions and 5 genes.
The model file names no subsystems; reactions are grouped by the subsystem or pathway that their identifiers have in BiGG, VMH, KEGG or MetaCyc, so a group may be only a fragment of its pathway.

reaction | equation | compartment | EC | gene rule | PMID
Folate reductase | NADPH + Folate => 7,8-Dihydrofolate + NADP+ | cytosol | 1.5.1.3 | - | -
Formate-tetrahydrofolate ligase | ATP + Formate + 5,6,7,8-Tetrahydrofolate => 10-Formyltetrahydrofolate + ADP + Phosphate | cytosol | 6.3.4.3 | WP_047390411.1 or WP_092091426.1 | -
Methenyltetrahydrofolate cyclohydrolase | H2O + 5,10-Methenyltetrahydrofolate <=> 10-Formyltetrahydrofolate + H+ | cytosol | 3.5.4.9 | WP_047390411.1 or WP_092091426.1 | -
Glycolaldehyde dehydrogenase | Glycolaldehyde + H2O + NAD+ => Glycolate + 2 H+ + NADH | cytosol | 1.2.1.21 | WP_047392835.1 | -
Methylenetetrahydrofolate dehydrogenase (NADP) | 5,10-Methylenetetrahydrofolate + NADP+ <=> 5,10-Methenyltetrahydrofolate + NADPH | cytosol | 1.5.1.5 | WP_047390411.1 | -
Tetrahydrofolate aminomethyltransferase | H2O + 5,10-Methenyltetrahydrofolate => 5-Formyltetrahydrofolate + H+ | cytosol | 2.1.2.10 | WP_092092277.1 | -
5 formethyltetrahydrofolate cyclo ligase | 5-Formyltetrahydrofolate + ATP => ADP + 5,10-Methenyltetrahydrofolate + Phosphate | cytosol | 6.3.3.2 | WP_092092430.1 | -

Genes: WP_092092430.1, WP_047390411.1, WP_092091426.1, WP_047392835.1, WP_092092277.1